Protoporphyrin-IX biosynthesis in Jannaschia faecimaris

Class: Porphyrin-containing compound metabolism. Proteins placed by automatic annotation (unreviewed entries).

Sub-pathway: 5-aminolevulinate from glycine
Step 1 of 1: 5-aminolevulinate synthase (EC 2.3.1.37). Genes: SAMN05444004_112110 (A0A1H3SM90), SAMN05444004_11632 (A0A1H3TDA0)
  succinyl-CoA + glycine + H(+) = 5-aminolevulinate + CO2 + CoA [RHEA:12921]

Sub-pathway: coproporphyrinogen-III from 5-aminolevulinate
Step 1 of 4: porphobilinogen synthase (EC 4.2.1.24). Genes: SAMN05444004_10292 (A0A1H3L6R9)
  2 5-aminolevulinate = porphobilinogen + 2 H2O + H(+) [RHEA:24064]
Step 2 of 4: hydroxymethylbilane synthase (EC 2.5.1.61). Genes: hemC (SAMN05444004_107114, A0A1H3R2E7)
  4 porphobilinogen + H2O = hydroxymethylbilane + 4 NH4(+) [RHEA:13185]
Step 4 of 4: uroporphyrinogen decarboxylase (EC 4.1.1.37). Genes: hemE (SAMN05444004_107113, A0A1H3R0S9)
  uroporphyrinogen III + 4 H(+) = coproporphyrinogen III + 4 CO2 [RHEA:19865]

Sub-pathway: protoporphyrinogen-IX from coproporphyrinogen-III (AdoMet route)
Step 1 of 1: coproporphyrinogen dehydrogenase (EC 1.3.98.3). Genes: SAMN05444004_1246 (A0A1H3U5I6)
  coproporphyrinogen III + 2 S-adenosyl-L-methionine = protoporphyrinogen IX + 2 5'-deoxyadenosine + 2 L-methionine + 2 CO2 [RHEA:15425]

Sub-pathway: protoporphyrin-IX from protoporphyrinogen-IX
Step 1 of 1. Genes: SAMN05444004_101330 (A0A1H3JHY5)
  protoporphyrinogen IX + 3 A = protoporphyrin IX + 3 AH2 [RHEA:62000]
